A KEGG organism pathway
Organism: Arcobacter suis (Prokaryotes > Bacteria > Campylobacterota > Arcobacter)
Genes are placed on KEGG's reference pathway by orthology. The organism may not use every step.

[Genes]
- ASUIS_1559: RND family efflux system, outer membrane channel protein, TolC family [K12340]
- ASUIS_1748: RND family efflux system, outer membrane channel protein, TolC family [K12340]
- ASUIS_2221: RND family efflux system, outer membrane channel protein, TolC family [K12340]
- ASUIS_0702: RND family efflux system, outer membrane channel protein, TolC family [K12340]
- ASUIS_2117: type II secretion/transformation system, D protein [K02453]
- ASUIS_1886: type II secretion/transformation system, F protein [K02455]
- ASUIS_0757: type II secretion/transformation system, G protein [K02456]
- ASUIS_1887: type II secretion/transformation system, E protein [K02454; EC 7.4.2.8]
- secD (ASUIS_0473): protein-export membrane protein SecD [K03072]
- secF (ASUIS_0474): protein-export membrane protein SecF [K03074]
- secE (ASUIS_2235): preprotein translocase SecYEG, SecE subunit [K03073]
- secG (ASUIS_2552): preprotein translocase SecYEG, SecG subunit [K03075]
- secY (ASUIS_0919): preprotein translocase SecYEG, SecY subunit [K03076]
- yajC (ASUIS_0472): preprotein translocase subunit YajC [K03210]
- oxaA (ASUIS_1857): membrane protein insertase, YidC/Oxa1 family [K03217]
- secA (ASUIS_1238): preprotein translocase, SecA subunit [K03070; EC 7.4.2.8]
- ftsY (ASUIS_1681): cell division protein FtsY [K03110]
- ffh (ASUIS_2189): signal recognition particle protein [K03106; EC 3.6.5.4]
- ASUIS_2385: twin arginine translocation system, TatA/E family protein [K03116]
- tatB (ASUIS_1357): twin arginine translocation system, TatB protein [K03117]
- tatC (ASUIS_1358): twin arginine translocation system, TatC protein [K03118]
- ASUIS_1531: hypothetical protein [K03201]

The pathway described above: Bacterial secretion system - Arcobacter suis
KEGG pathway asui03070
Class: Environmental Information Processing > Membrane transport
